L-histidine biosynthesis in Kangsaoukella pontilimi

Class: Amino-acid biosynthesis. Proteins placed by automatic annotation (unreviewed entries).

Sub-pathway: L-histidine from 5-phospho-alpha-D-ribose 1-diphosphate
Step 1 of 9: ATP phosphoribosyltransferase (EC 2.4.2.17). Genes: GQ651_17405 (A0A7C9IUA8)
  1-(5-phospho-beta-D-ribosyl)-ATP + diphosphate = 5-phospho-alpha-D-ribose 1-diphosphate + ATP [RHEA:18473]
Step 2 of 9: phosphoribosyl-ATP diphosphatase (EC 3.6.1.31). Genes: hisE (GQ651_02015, A0A7C9M8E0)
  1-(5-phospho-beta-D-ribosyl)-ATP + H2O = 1-(5-phospho-beta-D-ribosyl)-5'-AMP + diphosphate + H(+) [RHEA:22828]
Step 3 of 9: phosphoribosyl-AMP cyclohydrolase (EC 3.5.4.19); phosphoribosyl-ATP diphosphatase (EC 3.6.1.31). Genes: hisI (GQ651_05015, A0A7C9MUW1)
  1-(5-phospho-beta-D-ribosyl)-5'-AMP + H2O = 1-(5-phospho-beta-D-ribosyl)-5-[(5-phospho-beta-D-ribosylamino)methylideneamino]imidazole-4-carboxamide [RHEA:20049]
  1-(5-phospho-beta-D-ribosyl)-ATP + H2O = 1-(5-phospho-beta-D-ribosyl)-5'-AMP + diphosphate + H(+) [RHEA:22828]
Step 4 of 9: 1-(5-phosphoribosyl)-5-[(5-phosphoribosylamino)methylideneamino]imidazole-4-carboxamide isomerase (EC 5.3.1.16). Genes: hisA (GQ651_02025, A0A7C9MI34)
  1-(5-phospho-beta-D-ribosyl)-5-[(5-phospho-beta-D-ribosylamino)methylideneamino]imidazole-4-carboxamide = 5-[(5-phospho-1-deoxy-D-ribulos-1-ylimino)methylamino]-1-(5-phospho-beta-D-ribosyl)imidazole-4-carboxamide [RHEA:15469]
Step 5 of 9: imidazole glycerol-phosphate synthase (EC 4.3.2.10). Genes: hisF (GQ651_02020, A0A7C9MV66)
  5-[(5-phospho-1-deoxy-D-ribulos-1-ylimino)methylamino]-1-(5-phospho-beta-D-ribosyl)imidazole-4-carboxamide + L-glutamine = D-erythro-1-(imidazol-4-yl)glycerol 3-phosphate + 5-amino-1-(5-phospho-beta-D-ribosyl)imidazole-4-carboxamide + L-glutamate + H(+) [RHEA:24793]
Step 5 of 9: imidazole glycerol-phosphate synthase (EC 4.3.2.10); glutaminase (EC 3.5.1.2). Genes: hisH (GQ651_02040, A0A7C9MY91)
  5-[(5-phospho-1-deoxy-D-ribulos-1-ylimino)methylamino]-1-(5-phospho-beta-D-ribosyl)imidazole-4-carboxamide + L-glutamine = D-erythro-1-(imidazol-4-yl)glycerol 3-phosphate + 5-amino-1-(5-phospho-beta-D-ribosyl)imidazole-4-carboxamide + L-glutamate + H(+) [RHEA:24793]
  L-glutamine + H2O = L-glutamate + NH4(+) [RHEA:15889]
Step 6 of 9: imidazoleglycerol-phosphate dehydratase (EC 4.2.1.19). Genes: hisB (GQ651_02045, A0A7C9NCE3)
  D-erythro-1-(imidazol-4-yl)glycerol 3-phosphate = 3-(imidazol-4-yl)-2-oxopropyl phosphate + H2O [RHEA:11040]
Step 7 of 9: histidinol-phosphate transaminase (EC 2.6.1.9). Genes: hisC (GQ651_11585, A0A7C9IGQ2)
  L-histidinol phosphate + 2-oxoglutarate = 3-(imidazol-4-yl)-2-oxopropyl phosphate + L-glutamate [RHEA:23744]
Step 8 of 9: histidinol-phosphatase (EC 3.1.3.15). Genes: hisN (GQ651_01435, A0A7C9MTX0)
  L-histidinol phosphate + H2O = L-histidinol + phosphate [RHEA:14465]
Step 9 of 9: histidinol dehydrogenase (EC 1.1.1.23). Genes: hisD (GQ651_09255, A0A7C9IPB7)
  L-histidinol + 2 NAD(+) + H2O = L-histidine + 2 NADH + 3 H(+) [RHEA:20641]
